# Tryptophan metabolism - Populus nigra (Lombardy poplar)
KEGG pathway pnz00380
Organism: Populus nigra (Lombardy poplar) (Eukaryotes > Plants > Eudicots > Willow family)
Projected from a reference pathway through KEGG orthologs, so not all of it need apply to this organism.
Class: Metabolism > Amino acid metabolism

[Melatonin biosynthesis, plants, tryptophan => serotonin => melatonin (module M00936, partly present)]
1. L-Tryptophan => Tryptamine. L-Tryptophan <=> Tryptamine + CO2 (R00685, EC 4.1.1.105, 4.1.1.28). Catalysed by aromatic-L-amino-acid/L-tryptophan decarboxylase: 133668960, 133668975, 133668990, 133692603, 133698517.
2. Tryptamine => Serotonin. Reaction R12659. No gene is listed for this step.
3. Serotonin => N-Acetylserotonin. Acetyl-CoA + Serotonin <=> CoA + N-Acetylserotonin (R02911, EC 2.3.1.87). Catalysed by aralkylamine N-acetyltransferase: 133676552, 133705605.
4. N-Acetylserotonin => Melatonin. S-Adenosyl-L-methionine + N-Acetylserotonin <=> S-Adenosyl-L-homocysteine + Melatonin (R03130, EC 2.1.1.4). Catalysed by caffeic acid 3-O-methyltransferase / acetylserotonin O-methyltransferase / flavone 3'-O-methyltransferase: 133675947, 133678544, 133680856, 133680968, 133682250, 133682854, 133682858, 133682905, 133690742, 133690806, 133690883, 133692952, 133703911; acetylserotonin O-methyltransferase, plant: 133668239, 133669078, 133669116, 133679699, 133679814, 133699126, 133699988, 133703839, 133703962.

[Further reactions]
5-Hydroxy-L-tryptophan => Serotonin. 5-Hydroxy-L-tryptophan <=> Serotonin + CO2 (R02701, EC 4.1.1.28). Catalysed by aromatic-L-amino-acid/L-tryptophan decarboxylase: 133668960, 133668975, 133668990, 133692603, 133698517.
3-Hydroxyanthranilate => Cinnavalininate. 2 3-Hydroxyanthranilate + 4 Oxygen <=> Cinnavalininate + 2 Superoxide + 2 Hydrogen peroxide + 2 H+ (R02670, EC 1.11.1.6). Catalysed by catalase: 133691243, 133694976, 133695452.
Indole-3-acetaldehyde => Indole-3-acetate. Indole-3-acetaldehyde + NAD+ + H2O <=> Indole-3-acetate + NADH + H+ (R02678, EC 1.2.1.3). Catalysed by aldehyde dehydrogenase (NAD+): 133672470, 133676133, 133678704, 133690493, 133692280, 133693154, 133693897, 133695100, 133704165, 133704928; aldehyde dehydrogenase family 7 member A1: 133677502, 133700426.
Indolepyruvate => Indole-3-acetate. Indolepyruvate + NADPH + H+ + Oxygen <=> Indole-3-acetate + NADP+ + H2O + CO2 (R10181, EC 1.14.13.168). Catalysed by indole-3-pyruvate monooxygenase: 133672566, 133673807, 133674266, 133687877, 133688366, 133691599, 133692065, 133694171, 133694827, 133697960, 133705947.
Indolepyruvate => L-Tryptophan. L-Methionine + Indolepyruvate <=> 4-Methylthio-2-oxobutanoic acid + L-Tryptophan (R12055, EC 2.6.1.-). Catalysed by aromatic aminotransferase: 133672106.
(Indol-3-yl)acetamide => Indole-3-acetate. (Indol-3-yl)acetamide + H2O <=> Indole-3-acetate + Ammonia (R03096, EC 3.5.1.4). Catalysed by amidase: 133668929, 133668971, 133679360, 133680205, 133698250, 133699414, 133700005, 133700196.
L-Tryptophan => Indolepyruvate. L-Tryptophan + Pyruvate <=> Indolepyruvate + L-Alanine (R10180, EC 2.6.1.99). Catalysed by L-tryptophan---pyruvate aminotransferase: 133675400, 133678069, 133698008.
2-Oxoadipate => Glutaryl-CoA. 2-Oxoadipate + CoA + NAD+ <=> Glutaryl-CoA + CO2 + NADH + H+ (R01933, EC 1.2.1.-). Catalysed by dihydrolipoyl dehydrogenase: 133695684, 133704519, 133705870; 2-oxoglutarate dehydrogenase E2 component (dihydrolipoamide succinyltransferase): 133673525, 133681360, 133703650.
Crotonoyl-CoA => (S)-3-Hydroxybutanoyl-CoA. (S)-3-Hydroxybutanoyl-CoA <=> Crotonoyl-CoA + H2O (R03026, EC 4.2.1.17). Catalysed by enoyl-CoA hydratase: 133696276, 133704659.
Acetoacetyl-CoA => Acetyl-CoA. 2 Acetyl-CoA <=> CoA + Acetoacetyl-CoA (R00238, EC 2.3.1.9). Catalysed by acetyl-CoA C-acetyltransferase: 133683163, 133689126.
5-Hydroxykynurenine => 5-Hydroxykynurenamine. 5-Hydroxykynurenamine + CO2 <=> 5-Hydroxykynurenine (R04909, EC 4.1.1.28). Catalysed by aromatic-L-amino-acid/L-tryptophan decarboxylase: 133668960, 133668975, 133668990, 133692603, 133698517.
5-Hydroxyindoleacetaldehyde => 5-Hydroxyindoleacetate. 5-Hydroxyindoleacetaldehyde + NAD+ + H2O <=> 5-Hydroxyindoleacetate + H+ + NADH (R04903, EC 1.2.1.3). Catalysed by aldehyde dehydrogenase (NAD+): 133672470, 133676133, 133678704, 133690493, 133692280, 133693154, 133693897, 133695100, 133704165, 133704928; aldehyde dehydrogenase family 7 member A1: 133677502, 133700426.
